Ethanolamine degradation in Paenibacillus tianmuensis

Class: Amine and polyamine degradation. Proteins placed by automatic annotation (unreviewed entries).

Member: ethanolamine ammonia-lyase (EC 4.3.1.7). Genes: eutB (SAMN04487970_100462, A0A1G4PUJ8), eutC (SAMN04487970_100461, A0A1G4PV11)
  ethanolamine = acetaldehyde + NH4(+) [RHEA:15313]
